Organism: Trinickia dabaoshanensis. Proteins placed by automatic annotation (unreviewed entries).

Sub-pathway: L-glutamate and succinate from L-arginine
Step 2 of 5: N-succinylarginine dihydrolase (EC 3.5.3.23). Genes: astB (C0Z18_13440, A0A2N7VQ97)
  N(2)-succinyl-L-arginine + 2 H2O + 2 H(+) = N(2)-succinyl-L-ornithine + 2 NH4(+) + CO2 [RHEA:19533]
Step 4 of 5: succinylglutamate-semialdehyde dehydrogenase (EC 1.2.1.71). Genes: astD (C0Z18_13445, A0A2N7VQ90)
  N-succinyl-L-glutamate 5-semialdehyde + NAD(+) + H2O = N-succinyl-L-glutamate + NADH + 2 H(+) [RHEA:10812]
Step 5 of 5: succinylglutamate desuccinylase (EC 3.5.1.96). Genes: astE (C0Z18_13435, A0A2N7VQ89)
  N-succinyl-L-glutamate + H2O = L-glutamate + succinate [RHEA:15169]

Pathway: L-arginine degradation via AST pathway (amino-acid degradation) in Trinickia dabaoshanensis.
